A KEGG organism pathway
Organism: Mycolicibacterium goodii (Prokaryotes > Bacteria > Actinomycetota > Mycolicibacterium)
Derived from the reference map by orthology, which does not show that the pathway is active here.

## Reaction sequence 1
1) Cob(II)yrinate a,c diamide => Adenosyl cobyrinate a,c diamide. 2 ATP + 2 Cob(II)yrinate a,c diamide + [Reduced NADPH---hemoprotein reductase] <=> 2 Triphosphate + 2 Adenosyl cobyrinate a,c diamide + [Oxidized NADPH---hemoprotein reductase] (R12184, EC 2.5.1.17). Catalysed by cob(I)alamin adenosyltransferase: AFA91_15845, AFA91_20140; cob(I)alamin adenosyltransferase: AFA91_20095, AFA91_26430.
2) Adenosyl cobyrinate a,c diamide => Adenosyl cobyrinate hexaamide. Adenosyl cobyrinate a,c diamide + 4 L-Glutamine + 4 ATP + 4 H2O <=> Adenosyl cobyrinate hexaamide + 4 L-Glutamate + 4 Orthophosphate + 4 ADP (R05225, EC 6.3.5.10). Catalysed by adenosylcobyric acid synthase: AFA91_20075, AFA91_26725.
3) Adenosyl cobyrinate hexaamide => Adenosyl cobinamide. ATP + Adenosyl cobyrinate hexaamide + (R)-1-Aminopropan-2-ol <=> ADP + Orthophosphate + Adenosyl cobinamide (R07302, EC 6.3.1.10). Catalysed by adenosylcobinamide-phosphate synthase: AFA91_18545.
4) Adenosyl cobinamide => Adenosyl cobinamide phosphate. Adenosyl cobinamide + ATP <=> Adenosyl cobinamide phosphate + ADP (R05221, EC 2.7.1.156). Catalysed by adenosylcobinamide kinase / adenosylcobinamide-phosphate guanylyltransferase: AFA91_18730. Alternatively: Adenosyl cobinamide + GTP <=> Adenosyl cobinamide phosphate + GDP (R06558, EC 2.7.1.156). Catalysed by adenosylcobinamide kinase / adenosylcobinamide-phosphate guanylyltransferase: AFA91_18730.
  Alternative to steps 3-4: Adenosyl cobyrinate hexaamide => Adenosyl cobinamide phosphate. Adenosyl cobyrinate hexaamide + D-1-Aminopropan-2-ol O-phosphate + ATP <=> Adenosyl cobinamide phosphate + ADP + Orthophosphate (R06529, EC 6.3.1.10). Catalysed by adenosylcobinamide-phosphate synthase: AFA91_18545.
5) Adenosyl cobinamide phosphate => Adenosine-GDP-cobinamide. Adenosyl cobinamide phosphate + GTP <=> Adenosine-GDP-cobinamide + Diphosphate (R05222, EC 2.7.7.62). Catalysed by adenosylcobinamide kinase / adenosylcobinamide-phosphate guanylyltransferase: AFA91_18730.
6) New starting compound: Dimethylbenzimidazole => N1-(5-Phospho-alpha-D-ribosyl)-5,6-dimethylbenzimidazole. Nicotinate D-ribonucleotide + Dimethylbenzimidazole <=> Nicotinate + N1-(5-Phospho-alpha-D-ribosyl)-5,6-dimethylbenzimidazole + H+ (R04148, EC 2.4.2.21). Catalysed by nicotinate-nucleotide--dimethylbenzimidazole phosphoribosyltransferase: AFA91_18725, AFA91_20085.
7) N1-(5-Phospho-alpha-D-ribosyl)-5,6-dimethylbenzimidazole => alpha-Ribazole. N1-(5-Phospho-alpha-D-ribosyl)-5,6-dimethylbenzimidazole + H2O <=> alpha-Ribazole + Orthophosphate (R04594, EC 3.1.3.73). Catalysed by ribonuclease H / adenosylcobalamin/alpha-ribazole phosphatase: AFA91_18575.
8) Adenosine-GDP-cobinamide + alpha-Ribazole => Cobamide coenzyme. Cobamide coenzyme + GMP <=> Adenosine-GDP-cobinamide + alpha-Ribazole (R05223, EC 2.7.8.26). Catalysed by adenosylcobinamide-GDP ribazoletransferase: AFA91_18720.

## Reaction sequence 2
1) L-Glutamyl-tRNA(Glu) => (S)-4-Amino-5-oxopentanoate. L-Glutamyl-tRNA(Glu) + NADPH + H+ <=> (S)-4-Amino-5-oxopentanoate + tRNA(Glu) + NADP+ (R04109, EC 1.2.1.70). Catalysed by glutamyl-tRNA reductase: AFA91_00430.
2) (S)-4-Amino-5-oxopentanoate => 5-Aminolevulinate. 5-Aminolevulinate <=> (S)-4-Amino-5-oxopentanoate (R02272, EC 5.4.3.8). Catalysed by glutamate-1-semialdehyde 2,1-aminomutase: AFA91_00355, AFA91_00500, AFA91_02285, AFA91_10925, AFA91_19895.
3) 5-Aminolevulinate => Porphobilinogen. 2 5-Aminolevulinate <=> Porphobilinogen + 2 H2O (R00036, EC 4.2.1.24). Catalysed by porphobilinogen synthase: AFA91_00415.
4) Porphobilinogen => Hydroxymethylbilane. 4 Porphobilinogen + H2O <=> Hydroxymethylbilane + 4 Ammonia (R00084, EC 2.5.1.61). Catalysed by hydroxymethylbilane synthase: AFA91_00425.
5) Hydroxymethylbilane => Uroporphyrinogen III. Hydroxymethylbilane <=> Uroporphyrinogen III + H2O (R03165, EC 4.2.1.75). Catalysed by uroporphyrinogen-III synthase: AFA91_09080; uroporphyrinogen III methyltransferase / synthase: AFA91_00420.
6) Uroporphyrinogen III => Coproporphyrinogen III. Uroporphyrinogen III <=> Coproporphyrinogen III + 4 CO2 (R03197, EC 4.1.1.37). Catalysed by uroporphyrinogen decarboxylase: AFA91_25585.
7) Coproporphyrinogen III => Coproporphyrin III. Coproporphyrinogen III + 3 Oxygen <=> Coproporphyrin III + 3 Hydrogen peroxide (R04178, EC 1.3.3.15). Catalysed by protoporphyrinogen/coproporphyrinogen III oxidase: AFA91_25580.
8) Coproporphyrin III => Fe-coproporphyrin III. Fe-coproporphyrin III + 2 H+ <=> Coproporphyrin III + Fe2+ (R11329, EC 4.99.1.9). Catalysed by protoporphyrin/coproporphyrin ferrochelatase: AFA91_24100.
9) Fe-coproporphyrin III => Heme. Fe-coproporphyrin III + 2 Hydrogen peroxide <=> Heme + 2 CO2 + 4 H2O (R11522, EC 1.3.98.5). Catalysed by hydrogen peroxide-dependent heme synthase: AFA91_25575.

## Reaction sequence 3
1) L-Glutamyl-tRNA(Glu) => (S)-4-Amino-5-oxopentanoate. Reaction R04109 (AFA91_00430), as in step 1 of reaction sequence 2.
2) (S)-4-Amino-5-oxopentanoate => 5-Aminolevulinate. Reaction R02272 (AFA91_00355, AFA91_00500, AFA91_02285, AFA91_10925, AFA91_19895), as in step 2 of reaction sequence 2.
3) 5-Aminolevulinate => Porphobilinogen. Reaction R00036 (AFA91_00415), as in step 3 of reaction sequence 2.
4) Porphobilinogen => Hydroxymethylbilane. Reaction R00084 (AFA91_00425), as in step 4 of reaction sequence 2.
5) Hydroxymethylbilane => Uroporphyrinogen III. Reaction R03165 (AFA91_09080, AFA91_00420), as in step 5 of reaction sequence 2.
6) Uroporphyrinogen III => Precorrin 2. 2 S-Adenosyl-L-methionine + Uroporphyrinogen III <=> 2 S-Adenosyl-L-homocysteine + Precorrin 2 (R03194, EC 2.1.1.107). Catalysed by uroporphyrin-III C-methyltransferase / precorrin-2 dehydrogenase / sirohydrochlorin ferrochelatase: AFA91_26420; uroporphyrinogen III methyltransferase / synthase: AFA91_00420.
7) Precorrin 2 => Sirohydrochlorin. Precorrin 2 + NAD+ <=> Sirohydrochlorin + NADH + H+ (R03947, EC 1.3.1.76). Catalysed by uroporphyrin-III C-methyltransferase / precorrin-2 dehydrogenase / sirohydrochlorin ferrochelatase: AFA91_26420.
8) Sirohydrochlorin => Siroheme. Siroheme + 2 H+ <=> Fe2+ + Sirohydrochlorin (R02864, EC 4.99.1.4). Catalysed by uroporphyrin-III C-methyltransferase / precorrin-2 dehydrogenase / sirohydrochlorin ferrochelatase: AFA91_26420.

## Reaction sequence 4
1) Uroporphyrinogen III => Precorrin 2. Reaction R03194 (AFA91_26420, AFA91_00420), as in step 6 of reaction sequence 3.
2) Precorrin 2 => Precorrin 3A. S-Adenosyl-L-methionine + Precorrin 2 <=> S-Adenosyl-L-homocysteine + Precorrin 3A + H+ (R03948, EC 2.1.1.130). Catalysed by precorrin-2 C20-methyltransferase / precorrin-3B C17-methyltransferase: AFA91_20120, AFA91_20695.
3) Precorrin 3A => Precorrin 3B. Precorrin 3A + Oxygen + NADH + H+ <=> Precorrin 3B + NAD+ + H2O (R05217, EC 1.14.13.83). Catalysed by precorrin-3B synthase: AFA91_20705.
4) Precorrin 3B => Precorrin 4. S-Adenosyl-L-methionine + Precorrin 3B <=> S-Adenosyl-L-homocysteine + Precorrin 4 (R05180, EC 2.1.1.131). Catalysed by precorrin-2 C20-methyltransferase / precorrin-3B C17-methyltransferase: AFA91_20120, AFA91_20695.
5) Precorrin 4 => Precorrin 5. S-Adenosyl-L-methionine + Precorrin 4 <=> S-Adenosyl-L-homocysteine + Precorrin 5 (R05181, EC 2.1.1.133). Catalysed by precorrin-4/cobalt-precorrin-4 C11-methyltransferase: AFA91_20115, AFA91_20675.
6) Precorrin 5 => Precorrin 6X. Precorrin 6X + Acetate + S-Adenosyl-L-homocysteine <=> Precorrin 5 + S-Adenosyl-L-methionine + H2O (R05219, EC 2.1.1.152). Catalysed by precorrin-6A synthase: AFA91_12930, AFA91_20070.
7) Precorrin 6X => Precorrin 6Y. Precorrin 6Y + NADP+ <=> Precorrin 6X + NADPH + H+ (R05150, EC 1.3.1.54). Catalysed by precorrin-6A/cobalt-precorrin-6A reductase: AFA91_20080, AFA91_20680.
8) Precorrin 6Y => Precorrin 8X. 2 S-Adenosyl-L-methionine + Precorrin 6Y <=> 2 S-Adenosyl-L-homocysteine + Precorrin 8X + CO2 (R05149, EC 2.1.1.132). Catalysed by precorrin-6B C5,15-methyltransferase / cobalt-precorrin-6B C5,C15-methyltransferase: AFA91_20105, AFA91_20670.
9) Precorrin 8X <=> Hydrogenobyrinate (R05177, EC 5.4.99.61). Catalysed by precorrin-8X/cobalt-precorrin-8 methylmutase: cobH (AFA91_20125), AFA91_20700.
10) Hydrogenobyrinate => Hydrogenobyrinate a,c diamide. Hydrogenobyrinate + 2 L-Glutamine + 2 ATP + 2 H2O <=> Hydrogenobyrinate a,c diamide + 2 Orthophosphate + 2 L-Glutamate + 2 ADP (R05224, EC 6.3.5.9). Catalysed by cobyrinic acid a,c-diamide synthase: AFA91_26425.
11) Hydrogenobyrinate a,c diamide => Cob(II)yrinate a,c diamide. Hydrogenobyrinate a,c diamide + Cobalt ion + ATP + H2O <=> Cob(II)yrinate a,c diamide + Orthophosphate + ADP + H+ (R05227, EC 6.6.1.2). Catalysed by cobaltochelatase CobN: cobN (AFA91_20065), cobN (AFA91_20740).

## Reaction sequence 5 (genes listed for only part of it)
1) L-Glutamate => L-Glutamyl-tRNA(Glu). tRNA(Glu) + L-Glutamate + ATP <=> L-Glutamyl-tRNA(Glu) + Diphosphate + AMP (R05578, EC 6.1.1.17). Catalysed by glutamyl-tRNA synthetase: AFA91_03845, AFA91_27615.
2) L-Glutamyl-tRNA(Glu) => (S)-4-Amino-5-oxopentanoate. Reaction R04109 (AFA91_00430), as in step 1 of reaction sequence 2.
3) (S)-4-Amino-5-oxopentanoate => 5-Aminolevulinate. Reaction R02272 (AFA91_00355, AFA91_00500, AFA91_02285, AFA91_10925, AFA91_19895), as in step 2 of reaction sequence 2.
4) 5-Aminolevulinate => Porphobilinogen. Reaction R00036 (AFA91_00415), as in step 3 of reaction sequence 2.
5) Porphobilinogen => Hydroxymethylbilane. Reaction R00084 (AFA91_00425), as in step 4 of reaction sequence 2.
6) Hydroxymethylbilane => Uroporphyrinogen III. Reaction R03165 (AFA91_09080, AFA91_00420), as in step 5 of reaction sequence 2.
7) Uroporphyrinogen III => Coproporphyrinogen III. Reaction R03197 (AFA91_25585), as in step 6 of reaction sequence 2.
8) Coproporphyrinogen III => Protoporphyrinogen IX. Reaction R03220 or R06895. No gene is listed for this step.
9) Protoporphyrinogen IX => Protoporphyrin. Protoporphyrinogen IX + 3 Oxygen <=> Protoporphyrin + 3 Hydrogen peroxide (R03222, EC 1.3.3.4). Catalysed by protoporphyrinogen/coproporphyrinogen III oxidase: AFA91_25580.
10) Protoporphyrin => Heme. Protoporphyrin + Fe2+ <=> Heme + 2 H+ (R00310, EC 4.98.1.1). Catalysed by protoporphyrin/coproporphyrin ferrochelatase: AFA91_24100.

## Further reactions
  Cobalt-sirohydrochlorin => Cobalt-factor III. Cobalt-sirohydrochlorin + S-Adenosyl-L-methionine <=> Cobalt-factor III + S-Adenosyl-L-homocysteine (R05808, EC 2.1.1.151). Catalysed by precorrin-2 C20-methyltransferase / precorrin-3B C17-methyltransferase: AFA91_20120, AFA91_20695.
  Cobalt-precorrin 4 => Cobalt-precorrin 5A. Cobalt-precorrin 4 + S-Adenosyl-L-methionine <=> Cobalt-precorrin 5A + S-Adenosyl-L-homocysteine (R05810, EC 2.1.1.271). Catalysed by precorrin-4/cobalt-precorrin-4 C11-methyltransferase: AFA91_20115, AFA91_20675.
  Cobalt-precorrin 6 => Cobalt-dihydro-precorrin 6. Cobalt-precorrin 6 + NADH + H+ <=> Cobalt-dihydro-precorrin 6 + NAD+ (R05812, EC 1.3.1.106). Catalysed by precorrin-6A/cobalt-precorrin-6A reductase: AFA91_20080, AFA91_20680.
  Cobalt-dihydro-precorrin 6 => Cobalt-precorrin 7. Cobalt-dihydro-precorrin 6 + S-Adenosyl-L-methionine <=> Cobalt-precorrin 7 + S-Adenosyl-L-homocysteine + CO2 (R07774, EC 2.1.1.196). Catalysed by precorrin-6B C5,15-methyltransferase / cobalt-precorrin-6B C5,C15-methyltransferase: AFA91_20105, AFA91_20670.
  Cobalt-precorrin 7 => Cobalt-precorrin 8. Cobalt-precorrin 7 + S-Adenosyl-L-methionine <=> Cobalt-precorrin 8 + S-Adenosyl-L-homocysteine (R07775, EC 2.1.1.289). Catalysed by precorrin-6B C5,15-methyltransferase / cobalt-precorrin-6B C5,C15-methyltransferase: AFA91_20105, AFA91_20670.
  Cobalt-precorrin 8 <=> Cobyrinate (R05814, EC 5.4.99.60). Catalysed by precorrin-8X/cobalt-precorrin-8 methylmutase: cobH, AFA91_20700.
  Cobyrinate => Cob(II)yrinate a,c diamide. Cobyrinate + 2 L-Glutamine + 2 ATP + 2 H2O <=> Cob(II)yrinate a,c diamide + 2 L-Glutamate + 2 ADP + 2 Orthophosphate (R05815, EC 6.3.5.11). Catalysed by cobyrinic acid a,c-diamide synthase: AFA91_26425.
  Cob(I)yrinate a,c diamide => Adenosyl cobyrinate a,c diamide. Cob(I)yrinate a,c diamide + ATP <=> Adenosyl cobyrinate a,c diamide + Triphosphate (R05220, EC 2.5.1.17). Catalysed by cob(I)alamin adenosyltransferase: AFA91_15845, AFA91_20140; cob(I)alamin adenosyltransferase: AFA91_20095, AFA91_26430.
  Uroporphyrinogen I => Coproporphyrinogen I. Uroporphyrinogen I <=> Coproporphyrinogen I + 4 CO2 (R04972, EC 4.1.1.37). Catalysed by uroporphyrinogen decarboxylase: AFA91_25585.
  Protoporphyrin => Magnesium protoporphyrin. ATP + Protoporphyrin + Magnesium cation + H2O <=> ADP + Orthophosphate + Magnesium protoporphyrin + 2 H+ (R03877, EC 6.6.1.1). Catalysed by magnesium chelatase subunit D: AFA91_20100, AFA91_26435; magnesium chelatase subunit I: AFA91_13095.
  Fe2+ => Fe3+. Oxygen + 4 Fe2+ + 4 H+ <=> 4 Fe3+ + 2 H2O (R00078, EC 1.16.3.1). Catalysed by bacterioferritin: AFA91_22035; bacterioferritin B: AFA91_04460.
  Biliverdin => Bilirubin. Bilirubin + Oxidised coenzyme F420-(gamma-Glu)n <=> Biliverdin + Reduced coenzyme F420-(gamma-Glu)n (R12481, EC 1.3.98.-). Catalysed by F420H(2)-dependent biliverdin reductase: AFA91_20660.
  Heme => Heme O. Heme + H2O + trans,trans-Farnesyl diphosphate <=> Heme O + Diphosphate (R07411, EC 2.5.1.141). Catalysed by heme o synthase: AFA91_24290.
  Heme O => Heme A. Heme O + H2O + 2 Acceptor <=> Heme A + 2 Reduced acceptor (R07412, EC 1.17.99.9). Catalysed by heme a synthase: AFA91_24230.
  Cob(I)alamin => Cobamide coenzyme. ATP + Cob(I)alamin <=> Triphosphate + Cobamide coenzyme (R01492, EC 2.5.1.17). Catalysed by cob(I)alamin adenosyltransferase: AFA91_15845, AFA91_20140; cob(I)alamin adenosyltransferase: AFA91_20095, AFA91_26430.
  Cobinamide => Adenosyl cobinamide. ATP + Cobinamide <=> Triphosphate + Adenosyl cobinamide (R07268, EC 2.5.1.17). Catalysed by cob(I)alamin adenosyltransferase: AFA91_15845, AFA91_20140; cob(I)alamin adenosyltransferase: AFA91_20095, AFA91_26430.

The pathway described above: Porphyrin metabolism - Mycolicibacterium goodii
KEGG pathway mgo00860
Class: Metabolism > Metabolism of cofactors and vitamins

## Modules complete in this genome
  Cobalamin biosynthesis, cobyrinate a,c-diamide => cobalamin (M00122)
  Siroheme biosynthesis, glutamyl-tRNA => siroheme (M00846)
  Heme biosynthesis, bacteria, glutamyl-tRNA => coproporphyrin III => heme (M00926)
